EMBL GEMs Rhodoferax ferrireducens T118 DSM 15236: Transport, Inner Membrane (part 1 of 2)
Organism: Rhodoferax ferrireducens T118 DSM 15236
172 reactions and 117 genes.
The model file names no subsystems; reactions are grouped by the subsystem or pathway that their identifiers have in BiGG, VMH, KEGG or MetaCyc, so a group may be only a fragment of its pathway.

1. 2-Acyl-sn-glycero-3-phosphatidate (n-C12:0) transporter via facilitated diffusion (periplasm) (2AGPA120tipp)
   2-dodecanoyl-sn-glycerol 3-phosphate [periplasm] → 2-dodecanoyl-sn-glycerol 3-phosphate [cytosol]
   Genes: WP_011462812.1

2. 2-Acyl-sn-glycero-3-phosphatidate (n-C14:0) transporter via facilitated diffusion (periplasm) (2AGPA140tipp)
   2-tetradecanoyl-sn-glycerol 3-phosphate [periplasm] → 2-tetradecanoyl-sn-glycerol 3-phosphate [cytosol]
   Genes: WP_011462812.1

3. 2-Acyl-sn-glycero-3-phosphatidate (n-C14:1) transporter via facilitated diffusion (periplasm) (2AGPA141tipp)
   2-tetradec-7-enoyl-sn-glycerol 3-phosphate [periplasm] → 2-tetradec-7-enoyl-sn-glycerol 3-phosphate [cytosol]
   Genes: WP_011462812.1

4. 2-Acyl-sn-glycero-3-phosphatidate (n-C16:0) transporter via facilitated diffusion (periplasm) (2AGPA160tipp)
   2-hexadecanoyl-sn-glycerol 3-phosphate [periplasm] → 2-hexadecanoyl-sn-glycerol 3-phosphate [cytosol]
   Genes: WP_011462812.1

5. 2-Acyl-sn-glycero-3-phosphatidate (n-C16:1) transporter via facilitated diffusion (periplasm) (2AGPA161tipp)
   2-hexadec-9-enoyl-sn-glycerol 3-phosphate [periplasm] → 2-hexadec-9-enoyl-sn-glycerol 3-phosphate [cytosol]
   Genes: WP_011462812.1

6. 2-Acyl-sn-glycero-3-phosphatidate (n-C18:0) transporter via facilitated diffusion (periplasm) (2AGPA180tipp)
   2-octadecanoyl-sn-glycerol 3-phosphate [periplasm] → 2-octadecanoyl-sn-glycerol 3-phosphate [cytosol]
   Genes: WP_011462812.1

7. 2-Acyl-sn-glycero-3-phosphatidate (n-C18:1) transporter via facilitated diffusion (periplasm) (2AGPA181tipp)
   2-octadec-11-enoyl-sn-glycerol 3-phosphate [periplasm] → 2-octadec-11-enoyl-sn-glycerol 3-phosphate [cytosol]
   Genes: WP_011462812.1

8. 2-Acyl-sn-glycero-3-phosphoethanolamine (n-C12:0) transporter via facilitated diffusion (periplasm) (2AGPE120tipp)
   2-Acyl-sn-glycero-3-phosphoethanolamine (n-C12:0) [periplasm] → 2-Acyl-sn-glycero-3-phosphoethanolamine (n-C12:0) [cytosol]
   Genes: WP_011462812.1

9. 2-Acyl-sn-glycero-3-phosphoethanolamine (n-C14:0) transporter via facilitated diffusion (periplasm) (2AGPE140tipp)
   2-Acyl-sn-glycero-3-phosphoethanolamine (n-C14:0) [periplasm] → 2-Acyl-sn-glycero-3-phosphoethanolamine (n-C14:0) [cytosol]
   Genes: WP_011462812.1

10. 2-Acyl-sn-glycero-3-phosphoethanolamine (n-C14:1) transporter via facilitated diffusion (periplasm) (2AGPE141tipp)
   2-Acyl-sn-glycero-3-phosphoethanolamine (n-C14:1) [periplasm] → 2-Acyl-sn-glycero-3-phosphoethanolamine (n-C14:1) [cytosol]
   Genes: WP_011462812.1

11. 2-Acyl-sn-glycero-3-phosphoethanolamine (n-C16:0) transporter via facilitated diffusion (periplasm) (2AGPE160tipp)
   2-Acyl-sn-glycero-3-phosphoethanolamine (n-C16:0) [periplasm] → 2-Acyl-sn-glycero-3-phosphoethanolamine (n-C16:0) [cytosol]
   Genes: WP_011462812.1

12. 2-Acyl-sn-glycero-3-phosphoethanolamine (n-C16:1) transporter via facilitated diffusion (periplasm) (2AGPE161tipp)
   2-Acyl-sn-glycero-3-phosphoethanolamine (n-C16:1) [periplasm] → 2-Acyl-sn-glycero-3-phosphoethanolamine (n-C16:1) [cytosol]
   Genes: WP_011462812.1

13. 2-Acyl-sn-glycero-3-phosphoethanolamine (n-C18:0) transporter via facilitated diffusion (periplasm) (2AGPE180tipp)
   2-Acyl-sn-glycero-3-phosphoethanolamine (n-C18:0) [periplasm] → 2-Acyl-sn-glycero-3-phosphoethanolamine (n-C18:0) [cytosol]
   Genes: WP_011462812.1

14. 2-Acyl-sn-glycero-3-phosphoethanolamine (n-C18:1) transporter via facilitated diffusion (periplasm) (2AGPE181tipp)
   2-Acyl-sn-glycero-3-phosphoethanolamine (n-C18:1) [periplasm] → 2-Acyl-sn-glycero-3-phosphoethanolamine (n-C18:1) [cytosol]
   Genes: WP_011462812.1

15. 2-Acyl-sn-glycero-3-phosphoglycerol (n-C12:0) transporter via facilitated diffusion (periplasm) (2AGPG120tipp)
   2-Acyl-sn-glycero-3-phosphoglycerol (n-C12:0) [periplasm] → 2-Acyl-sn-glycero-3-phosphoglycerol (n-C12:0) [cytosol]
   Genes: WP_011462812.1

16. 2-Acyl-sn-glycero-3-phosphoglycerol (n-C14:0) transporter via facilitated diffusion (periplasm) (2AGPG140tipp)
   2-Acyl-sn-glycero-3-phosphoglycerol (n-C14:0) [periplasm] → 2-Acyl-sn-glycero-3-phosphoglycerol (n-C14:0) [cytosol]
   Genes: WP_011462812.1

17. 2-Acyl-sn-glycero-3-phosphoglycerol (n-C14:1) transporter via facilitated diffusion (periplasm) (2AGPG141tipp)
   2-Acyl-sn-glycero-3-phosphoglycerol (n-C14:1) [periplasm] → 2-Acyl-sn-glycero-3-phosphoglycerol (n-C14:1) [cytosol]
   Genes: WP_011462812.1

18. 2-Acyl-sn-glycero-3-phosphoglycerol (n-C16:0) transporter via facilitated diffusion (periplasm) (2AGPG160tipp)
   2-Acyl-sn-glycero-3-phosphoglycerol (n-C16:0) [periplasm] → 2-Acyl-sn-glycero-3-phosphoglycerol (n-C16:0) [cytosol]
   Genes: WP_011462812.1

19. 2-Acyl-sn-glycero-3-phosphoglycerol (n-C16:1) transporter via facilitated diffusion (periplasm) (2AGPG161tipp)
   2-Acyl-sn-glycero-3-phosphoglycerol (n-C16:1) [periplasm] → 2-Acyl-sn-glycero-3-phosphoglycerol (n-C16:1) [cytosol]
   Genes: WP_011462812.1

20. 2-Acyl-sn-glycero-3-phosphoglycerol (n-C18:0) transporter via facilitated diffusion (periplasm) (2AGPG180tipp)
   2-Acyl-sn-glycero-3-phosphoglycerol (n-C18:0) [periplasm] → 2-Acyl-sn-glycero-3-phosphoglycerol (n-C18:0) [cytosol]
   Genes: WP_011462812.1

21. 2-Acyl-sn-glycero-3-phosphoglycerol (n-C18:1) transporter via facilitated diffusion (periplasm) (2AGPG181tipp)
   2-Acyl-sn-glycero-3-phosphoglycerol (n-C18:1) [periplasm] → 2-Acyl-sn-glycero-3-phosphoglycerol (n-C18:1) [cytosol]
   Genes: WP_011462812.1

22. 2DHGLCNkt tpp (2DHGLCNkt_tpp)
   H+ [periplasm] + 2-Dehydro-D-gluconate [periplasm] → H+ [cytosol] + 2-Dehydro-D-gluconate [cytosol]

23. H+/Isovalerate symport (periplasm) (3MBt2pp)
   H+ [periplasm] + 3-Methylbutanoic acid [periplasm] → H+ [cytosol] + 3-Methylbutanoic acid [cytosol]
   Genes: WP_011464484.1

24. Na+/Isovalerate symport (periplasm) (3MBt4pp)
   Sodium [periplasm] + 3-Methylbutanoic acid [periplasm] → Sodium [cytosol] + 3-Methylbutanoic acid [cytosol]
   Genes: WP_011464484.1

25. 4 hydroxyphenylacetate transport in via proton symport periplasm (4HOXPACt2pp)
   H+ [periplasm] + 4-Hydroxyphenylacetate [periplasm] → H+ [cytosol] + 4-Hydroxyphenylacetate [cytosol]
   Genes: WP_011462479.1

26. Acetate reversible transport via proton symport (periplasm) (ACt2rpp)
   Acetate [periplasm] + H+ [periplasm] ⇌ Acetate [cytosol] + H+ [cytosol]
   Genes: WP_011463741.1 or WP_011464484.1

27. Na+/Acetate symport (periplasm) (ACt4pp)
   Acetate [periplasm] + Sodium [periplasm] ⇌ Acetate [cytosol] + Sodium [cytosol]
   Genes: WP_011464484.1 or WP_011466045.1

28. D-alanyl-D-alanine (DalaDala) transport via ABC system (periplasm) (ALAALAabcpp)
   ATP [cytosol] + H2O [cytosol] + D-Alanyl-D-alanine [periplasm] → ADP [cytosol] + D-Alanyl-D-alanine [cytosol] + H+ [cytosol] + Phosphate [cytosol]
   Genes: WP_011464242.1 and WP_011464243.1 and WP_011464244.1 and WP_011464245.1 and WP_011464246.1

29. L-asparagine reversible transport via proton symport (periplasm) (ASNt2rpp)
   L-Asparagine [periplasm] + H+ [periplasm] ⇌ L-Asparagine [cytosol] + H+ [cytosol]

30. L-aspartate transport via ABC system (periplasm) (ASPabcpp), EC 3.6.3.21
   ATP [cytosol] + H2O [cytosol] + L-Aspartate [periplasm] → ADP [cytosol] + L-Aspartate [cytosol] + H+ [cytosol] + Phosphate [cytosol]
   Genes: WP_011464610.1 and WP_011464611.1 and WP_011464612.1 and WP_011464613.1

31. Aspartate transport via proton symport (2 H) (periplasm) (ASPt2_2pp)
   L-Aspartate [periplasm] + 2 H+ [periplasm] → L-Aspartate [cytosol] + 2 H+ [cytosol]
   Genes: WP_011463741.1

32. L-asparate transport via proton symport (3 H) (periplasm) (ASPt2_3pp)
   L-Aspartate [periplasm] + 3 H+ [periplasm] → L-Aspartate [cytosol] + 3 H+ [cytosol]
   Genes: WP_011465843.1 or WP_011466107.1

33. L-aspartate transport in via proton symport (periplasm) (ASPt2pp)
   L-Aspartate [periplasm] + H+ [periplasm] → L-Aspartate [cytosol] + H+ [cytosol]
   Genes: WP_011465725.1

34. Butanesulfonate transport via ABC system (periplasm) (BUTSO3abcpp)
   ATP [cytosol] + H2O [cytosol] + Butanesulfonate [periplasm] → ADP [cytosol] + Butanesulfonate [cytosol] + H+ [cytosol] + Phosphate [cytosol]
   Genes: (WP_011463761.1 and WP_011464073.1 and WP_011464463.1) or (WP_011464072.1 and WP_011464073.1 and WP_011464075.1) or (WP_011464073.1 and WP_011464075.1 and WP_011464463.1)

35. Butyrate transport via proton symport, reversible (periplasm) (BUTt2rpp)
   Butyrate (n-C4:0) [periplasm] + H+ [periplasm] ⇌ Butyrate (n-C4:0) [cytosol] + H+ [cytosol]
   Genes: WP_011464484.1

36. Butyrate transport via sodium symport (periplasm) (BUTt4pp)
   Butyrate (n-C4:0) [periplasm] + Sodium [periplasm] → Butyrate (n-C4:0) [cytosol] + Sodium [cytosol]
   Genes: WP_011464484.1

37. Benzoate transport in via proton symport (periplasm) (BZt1pp)
   H+ [periplasm] + Benzoate [periplasm] → H+ [cytosol] + Benzoate [cytosol]
   Genes: WP_011463741.1

38. L-Cysteinylglycine (Cys-Gly) transport via ABC system (periplasm) (CGLYabcpp)
   ATP [cytosol] + H2O [cytosol] + Cys-Gly [periplasm] → ADP [cytosol] + Cys-Gly [cytosol] + H+ [cytosol] + Phosphate [cytosol]
   Genes: WP_011464242.1 and WP_011464243.1 and WP_011464244.1 and WP_011464245.1 and WP_011464246.1

39. CO2 transporter via diffusion (periplasm) (CO2tpp)
   CO2 [periplasm] ⇌ CO2 [cytosol]
   Genes: none (spontaneous)

40. Conyferyl alcohol transport via diffusion   periplasm (CONFRLtpp)
   Coniferol [periplasm] ⇌ Coniferol [cytosol]

41. D-alanine transport in via proton symport (periplasm) (DALAt2pp)
   D-Alanine [periplasm] + H+ [periplasm] → D-Alanine [cytosol] + H+ [cytosol]

42. D-arabinose transport via proton antiport (periplasm) (DARBt3ipp)
   H+ [periplasm] + D Arabinose [cytosol] → H+ [cytosol] + D Arabinose [periplasm]
   Genes: WP_011463275.1

43. 2-dehydro-3-deoxy-D-gluconate transport via proton symport, reversible (periplasm) (DDGLCNt2rpp)
   2-Dehydro-3-deoxy-D-gluconate [periplasm] + H+ [periplasm] ⇌ 2-Dehydro-3-deoxy-D-gluconate [cytosol] + H+ [cytosol]
   Genes: WP_011465834.1

44. Ethanesulfonate transport via ABC system (periplasm) (ETHSO3abcpp)
   ATP [cytosol] + H2O [cytosol] + Ethanesulfonate [periplasm] → ADP [cytosol] + Ethanesulfonate [cytosol] + H+ [cytosol] + Phosphate [cytosol]
   Genes: (WP_011463761.1 and WP_011464073.1 and WP_011464463.1) or (WP_011464072.1 and WP_011464073.1 and WP_011464075.1) or (WP_011464072.1 and WP_011464073.1 and WP_011464076.1) or (WP_011464073.1 and WP_011464075.1 and WP_011464463.1)

45. Ethanol reversible transport via diffusion (periplasm) (ETOHtrpp)
   Ethanol [periplasm] ⇌ Ethanol [cytosol]
   Genes: none (spontaneous)

46. Fatty-acid--CoA ligase (isobutanoate transport via vectoral Co-A coupling) (FACOAL40It2pp)
   ATP [cytosol] + CoA [cytosol] + H+ [periplasm] + Isobutyrate [periplasm] → AMP [cytosol] + H+ [cytosol] + Diphosphate [cytosol] + Isobutyryl-CoA [cytosol]
   Genes: WP_041790109.1

47. Fatty-acid--CoA ligase (butanoate transport via vectoral Co-A coupling) (FACOAL40t2pp)
   ATP [cytosol] + CoA [cytosol] + Butyrate (n-C4:0) [periplasm] + H+ [periplasm] → AMP [cytosol] + Butanoyl-CoA [cytosol] + H+ [cytosol] + Diphosphate [cytosol]
   Genes: WP_041790109.1

48. Fatty-acid--CoA ligase (isovalerate transport via vectoral Co-A coupling) (FACOAL50It2pp)
   ATP [cytosol] + CoA [cytosol] + H+ [periplasm] + 3-Methylbutanoic acid [periplasm] → AMP [cytosol] + H+ [cytosol] + Diphosphate [cytosol] + Isovaleryl-CoA [cytosol]
   Genes: WP_041790109.1

49. Iron (III) transport via ABC system (GTP) (periplasm) (FE3Gabcpp)
   GTP [cytosol] + H2O [cytosol] + Fe3+ [periplasm] → Fe3+ [cytosol] + GDP [cytosol] + H+ [cytosol] + Phosphate [cytosol]
   Genes: WP_011464041.1

50. Enterochelin transport2 via ABC system periplasm (FEENTER2tpp)
   ATP [cytosol] + Enterochelin [cytosol] + H2O [cytosol] → ADP [cytosol] + H+ [cytosol] + Phosphate [cytosol] + Enterochelin [periplasm]
   Genes: WP_011466033.1

51. Enterochelin transport (secretion) (FEENTERtpp)
   Enterochelin [cytosol] + H+ [periplasm] → H+ [cytosol] + Enterochelin [periplasm]
   Genes: WP_011463286.1

52. Formamide transport (FOAMtrpp)
   Formamide [cytosol] ⇌ Formamide [periplasm]

53. Fumarate transport via proton symport (2 H) (periplasm) (FUMt2_2pp)
   Fumarate [periplasm] + 2 H+ [periplasm] → Fumarate [cytosol] + 2 H+ [cytosol]
   Genes: WP_011463741.1

54. Succinate:fumarate antiporter (periplasm) (SUCFUMtpp)
   Succinate [cytosol] + Fumarate [periplasm] ⇌ Fumarate [cytosol] + Succinate [periplasm]
   Genes: WP_011465843.1 or WP_011466107.1

55. Succinate transport via proton symport (2 H) (periplasm) (SUCCt2_2pp)
   2 H+ [periplasm] + Succinate [periplasm] → 2 H+ [cytosol] + Succinate [cytosol]
   Genes: WP_011463741.1

56. Citrate transport via succinate antiport (periplasm) (CITt7pp)
   Succinate [cytosol] + Citrate [periplasm] → Citrate [cytosol] + Succinate [periplasm]
   Genes: WP_011464697.1

57. Succintate transport via proton symport (3 H) (periplasm) (SUCCt2_3pp)
   3 H+ [periplasm] + Succinate [periplasm] → 3 H+ [cytosol] + Succinate [cytosol]
   Genes: WP_011465843.1 or WP_011466107.1

58. Tartrate/succinate antiporter (periplasm) (TARTRt7pp)
   Succinate [cytosol] + L-tartrate [periplasm] ⇌ L-tartrate [cytosol] + Succinate [periplasm]
   Genes: WP_011464697.1

59. Fumarate transport via proton symport (3 H) (periplasm) (FUMt2_3pp)
   Fumarate [periplasm] + 3 H+ [periplasm] → Fumarate [cytosol] + 3 H+ [cytosol]
   Genes: WP_011465843.1 or WP_011466107.1

60. Sn-glycerol-3-phosphocholine transport via ABC system (periplasm) (G3PCabcpp)
   ATP [cytosol] + H2O [cytosol] + Sn-Glycero-3-phosphocholine [periplasm] → ADP [cytosol] + Sn-Glycero-3-phosphocholine [cytosol] + H+ [cytosol] + Phosphate [cytosol]
   Genes: (WP_011463273.1 and WP_011463587.1 and WP_011463588.1 and WP_011463589.1) or (WP_011463586.1 and WP_011463587.1 and WP_011463588.1 and WP_011463589.1)

61. Sn-glycerol-3-phosphoethanolamine transport via ABC system (periplasm) (G3PEabcpp)
   ATP [cytosol] + H2O [cytosol] + Sn-Glycero-3-phosphoethanolamine [periplasm] → ADP [cytosol] + Sn-Glycero-3-phosphoethanolamine [cytosol] + H+ [cytosol] + Phosphate [cytosol]
   Genes: (WP_011463273.1 and WP_011463587.1 and WP_011463588.1 and WP_011463589.1) or (WP_011463586.1 and WP_011463587.1 and WP_011463588.1 and WP_011463589.1)

62. Sn-glycerol-3-phosphoglycerol transport via ABC system (periplasm) (G3PGabcpp)
   ATP [cytosol] + H2O [cytosol] + Glycerophosphoglycerol [periplasm] → ADP [cytosol] + Glycerophosphoglycerol [cytosol] + H+ [cytosol] + Phosphate [cytosol]
   Genes: (WP_011463273.1 and WP_011463587.1 and WP_011463588.1 and WP_011463589.1) or (WP_011463586.1 and WP_011463587.1 and WP_011463588.1 and WP_011463589.1)

63. Sn-glycerol-3-phosphoethanolamine transport via ABC system (periplasm) (G3PIabcpp)
   ATP [cytosol] + H2O [cytosol] + Sn-Glycero-3-phospho-1-inositol [periplasm] → ADP [cytosol] + Sn-Glycero-3-phospho-1-inositol [cytosol] + H+ [cytosol] + Phosphate [cytosol]
   Genes: (WP_011463273.1 and WP_011463587.1 and WP_011463588.1 and WP_011463589.1) or (WP_011463586.1 and WP_011463587.1 and WP_011463588.1 and WP_011463589.1)

64. Sn-glycerol-3-phosphoserine transport via ABC system (periplasm) (G3PSabcpp)
   ATP [cytosol] + H2O [cytosol] + Glycerophosphoserine [periplasm] → ADP [cytosol] + Glycerophosphoserine [cytosol] + H+ [cytosol] + Phosphate [cytosol]
   Genes: (WP_011463273.1 and WP_011463587.1 and WP_011463588.1 and WP_011463589.1) or (WP_011463586.1 and WP_011463587.1 and WP_011463588.1 and WP_011463589.1)

65. D-galacturonate transport via proton symport, reversible (periplasm) (GALURt2rpp)
   D-Galacturonate [periplasm] + H+ [periplasm] ⇌ D-Galacturonate [cytosol] + H+ [cytosol]
   Genes: WP_041791788.1

66. D-glucose transport via ABC system (periplasm) (GLCabcpp), EC 3.6.3.17
   ATP [cytosol] + H2O [cytosol] + D-Glucose [periplasm] → ADP [cytosol] + D-Glucose [cytosol] + H+ [cytosol] + Phosphate [cytosol]
   Genes: WP_011463273.1 and WP_011463405.1 and WP_011463406.1 and WP_011463407.1

67. D-glucuronate transport via proton symport, reversible (periplasm) (GLCURt2rpp)
   D-Glucuronate [periplasm] + H+ [periplasm] ⇌ D-Glucuronate [cytosol] + H+ [cytosol]
   Genes: WP_011465834.1 or WP_041791788.1

68. L-glutamine transport via ABC system (periplasm) (GLNabcpp), EC 3.6.3.21
   ATP [cytosol] + H2O [cytosol] + L-Glutamine [periplasm] → ADP [cytosol] + L-Glutamine [cytosol] + H+ [cytosol] + Phosphate [cytosol]
   Genes: (WP_011466415.1 and WP_085998780.1) or (WP_011463280.1 and WP_011466416.1 and WP_085998780.1) or (WP_011466415.1 and WP_011466416.1 and WP_085998780.1)

69. L-glutamate transport via ABC system (periplasm) (GLUabcpp), EC 3.6.3.21
   ATP [cytosol] + H2O [cytosol] + L-Glutamate [periplasm] → ADP [cytosol] + L-Glutamate [cytosol] + H+ [cytosol] + Phosphate [cytosol]
   Genes: WP_011464610.1 and WP_011464611.1 and WP_011464612.1 and WP_011464613.1

70. L-glutamate transport via proton symport, reversible (periplasm) (GLUt2rpp)
   L-Glutamate [periplasm] + H+ [periplasm] ⇌ L-Glutamate [cytosol] + H+ [cytosol]
   Genes: WP_011465725.1

71. Glycine betaine transport via ABC system (periplasm) (GLYBabcpp)
   ATP [cytosol] + H2O [cytosol] + Glycine betaine [periplasm] → ADP [cytosol] + Glycine betaine [cytosol] + H+ [cytosol] + Phosphate [cytosol]
   Genes: WP_011464150.1 and WP_011464151.1

72. Sn-Glycerol 2-phosphate transport via ABC system (periplasm) (GLYC2Pabcpp)
   ATP [cytosol] + H2O [cytosol] + Glycerol 2-phosphate [periplasm] → ADP [cytosol] + Glycerol 2-phosphate [cytosol] + H+ [cytosol] + Phosphate [cytosol]
   Genes: (WP_011463273.1 and WP_011463587.1 and WP_011463588.1 and WP_011463589.1) or (WP_011463586.1 and WP_011463587.1 and WP_011463588.1 and WP_011463589.1)

73. Sn-Glycerol 3-phosphate transport via ABC system (periplasm) (GLYC3Pabcpp), EC 3.6.3.20
   ATP [cytosol] + H2O [cytosol] + Glycerol 3-phosphate [periplasm] → ADP [cytosol] + Glycerol 3-phosphate [cytosol] + H+ [cytosol] + Phosphate [cytosol]
   Genes: (WP_011463273.1 and WP_011463587.1 and WP_011463588.1 and WP_011463589.1) or (WP_011463586.1 and WP_011463587.1 and WP_011463588.1 and WP_011463589.1)

74. Glycolate transport via proton symport, reversible (periplasm) (GLYCLTt2rpp)
   Glycolate [periplasm] + H+ [periplasm] ⇌ Glycolate [cytosol] + H+ [cytosol]

75. Glycolate transport via sodium symport (periplasm) (GLYCLTt4pp)
   Glycolate [periplasm] + Sodium [periplasm] → Glycolate [cytosol] + Sodium [cytosol]
   Genes: WP_011466045.1

76. Glycerol transport via channel (periplasm) (GLYCtpp)
   Glycerol [cytosol] ⇌ Glycerol [periplasm]
   Genes: none (spontaneous)

77. H2O transport via diffusion (periplasm) (H2Otpp)
   H2O [periplasm] ⇌ H2O [cytosol]
   Genes: none (spontaneous)

78. Hydrogen transport diffusion (periplasm) (H2tpp)
   H2 [periplasm] ⇌ H2 [cytosol]
   Genes: none (spontaneous)

79. 3-hydroxycinnamic acid transport via proton symport, reversible (periplasm) (HCINNMt2rpp)
   3-hydroxycinnamic acid [periplasm] + H+ [periplasm] ⇌ 3-hydroxycinnamic acid [cytosol] + H+ [cytosol]
   Genes: WP_041792901.1

80. Hexanoate transport via proton symport, reversible (periplasm) (HEXt2rpp)
   H+ [periplasm] + Hexanoate (n-C6:0) [periplasm] ⇌ H+ [cytosol] + Hexanoate (n-C6:0) [cytosol]

81. L-histidine transport via ABC system (periplasm) (HISabcpp), EC 3.6.3.21
   ATP [cytosol] + H2O [cytosol] + L-Histidine [periplasm] → ADP [cytosol] + H+ [cytosol] + L-Histidine [cytosol] + Phosphate [cytosol]
   Genes: (WP_011466415.1 and WP_085998780.1) or (WP_011464610.1 and WP_011464611.1 and WP_011464612.1 and WP_011464613.1)

82. L-histidine reversible transport via proton symport (periplasm) (HISt2rpp)
   H+ [periplasm] + L-Histidine [periplasm] ⇌ H+ [cytosol] + L-Histidine [cytosol]

83. L-isoleucine transport via ABC system (periplasm) (ILEabcpp)
   ATP [cytosol] + H2O [cytosol] + L-Isoleucine [periplasm] → ADP [cytosol] + H+ [cytosol] + L-Isoleucine [cytosol] + Phosphate [cytosol]
   Genes: (WP_011464610.1 and WP_011464611.1 and WP_011464612.1 and WP_011464613.1) or (WP_011462542.1 and WP_011463315.1 and WP_011465442.1 and WP_011465444.1 and WP_011465772.1) or (WP_011462542.1 and WP_011464869.1 and WP_011465442.1 and WP_011465444.1 and WP_011465772.1) or (WP_011463315.1 and WP_011463317.1 and WP_011465442.1 and WP_011465444.1 and WP_011465772.1) or (WP_011463315.1 and WP_011464411.1 and WP_011465442.1 and WP_011465443.1 and WP_011465444.1) or (WP_011464129.1 and WP_011464130.1 and WP_011464132.1 and WP_011465767.1 and WP_011465768.1) or (WP_011465088.1 and WP_011465441.1 and WP_011465442.1 and WP_011465443.1 and WP_011465444.1)

84. Indole transport via proton symport, irreversible (periplasm) (INDOLEt2pp)
   H+ [cytosol] + Indole [cytosol] → H+ [periplasm] + Indole [periplasm]
   Genes: WP_011464359.1 or (WP_011464358.1 and WP_011464359.1) or (WP_011464358.1 and WP_011464359.1 and WP_011464888.1)

85. Isethionate transport via ABC system (periplasm) (ISETACabcpp)
   ATP [cytosol] + H2O [cytosol] + Isethionic acid [periplasm] → ADP [cytosol] + H+ [cytosol] + Isethionic acid [cytosol] + Phosphate [cytosol]
   Genes: (WP_011463761.1 and WP_011464073.1 and WP_011464463.1) or (WP_011464072.1 and WP_011464073.1 and WP_011464075.1) or (WP_011464072.1 and WP_011464073.1 and WP_011464076.1) or (WP_011464073.1 and WP_011464075.1 and WP_011464463.1)

86. KDO(2)-lipid IV A transport via ABC system (periplasm) (K2L4Aabcpp)
   ATP [cytosol] + H2O [cytosol] + KDO(2)-lipid IV(A) [cytosol] → ADP [cytosol] + H+ [cytosol] + Phosphate [cytosol] + KDO(2)-lipid IV(A) [periplasm]
   Genes: WP_011464382.1 or WP_084795457.1

87. L-leucine transport via ABC system (periplasm) (LEUabcpp)
   ATP [cytosol] + H2O [cytosol] + L-Leucine [periplasm] → ADP [cytosol] + H+ [cytosol] + L-Leucine [cytosol] + Phosphate [cytosol]
   Genes: (WP_011462542.1 and WP_011463315.1 and WP_011464872.1 and WP_011465442.1) or (WP_011464610.1 and WP_011464611.1 and WP_011464612.1 and WP_011464613.1) or (WP_011462542.1 and WP_011463315.1 and WP_011463788.1 and WP_011465442.1 and WP_011465444.1) or (WP_011462542.1 and WP_011463315.1 and WP_011465442.1 and WP_011465444.1 and WP_011465772.1) or (WP_011462542.1 and WP_011463788.1 and WP_011464869.1 and WP_011465442.1 and WP_011465444.1) or (WP_011462542.1 and WP_011464869.1 and WP_011465442.1 and WP_011465444.1 and WP_011465772.1) or (WP_011463315.1 and WP_011463317.1 and WP_011463788.1 and WP_011465442.1 and WP_011465444.1) or (WP_011463315.1 and WP_011463317.1 and WP_011465442.1 and WP_011465444.1 and WP_011465772.1) or (WP_011463315.1 and WP_011464411.1 and WP_011465442.1 and WP_011465443.1 and WP_011465444.1) or (WP_011464129.1 and WP_011464130.1 and WP_011464132.1 and WP_011465767.1 and WP_011465768.1) or (WP_011465088.1 and WP_011465441.1 and WP_011465442.1 and WP_011465443.1 and WP_011465444.1)

88. D-Malate transport via proton symport (2 H) (periplasm) (MALDt2_2pp)
   2 H+ [periplasm] + D-Malate [periplasm] → 2 H+ [cytosol] + D-Malate [cytosol]
   Genes: WP_011463741.1

89. Malate transport via proton symport (2 H) (periplasm) (MALt2_2pp)
   2 H+ [periplasm] + L-Malate [periplasm] → 2 H+ [cytosol] + L-Malate [cytosol]
   Genes: WP_011463741.1

90. Malate transport via proton symport (3 H) (periplasm) (MALt2_3pp)
   3 H+ [periplasm] + L-Malate [periplasm] → 3 H+ [cytosol] + L-Malate [cytosol]
   Genes: WP_011465843.1 or WP_011466107.1